Organism: Candidatus Velamenicoccus archaeovorus LiM, genome GCF_004102945.1 (Other_Bacteria); 13 of 27 orthologous groups of one pathway present.

- GspD, Type II/type III secretion systems/type IV pilus secretin GspD/PulD/PilQ/YscC/InvG/EscC/HrcC,GspD/ SctC family (COG1450): BU251_RS01345 (WP_164908802.1, 492 aa), BU251_RS02475 (WP_164908826.1, 438 aa), BU251_RS05115 (WP_128699865.1, 514 aa), BU251_RS05485 (WP_128699989.1, 531 aa), BU251_RS08245 (WP_128700705.1, 526 aa)
- GspE, Type II secretion system/type IV pilus assembly ATPase GspE/PulE/PilB (COG2804): BU251_RS02500 (WP_128699326.1, 546 aa), BU251_RS03360 (WP_128699490.1, 149 aa), BU251_RS03900 (WP_128699585.1, 295 aa), BU251_RS05110 (WP_128699863.1, 570 aa), BU251_RS05525 (WP_164908881.1, 563 aa), BU251_RS05530 (WP_128700006.1, 577 aa), BU251_RS05535 (WP_128700008.1, 149 aa), BU251_RS05805 (WP_128700104.1, 195 aa), BU251_RS05810 (WP_128700106.1, 382 aa), BU251_RS08295 (WP_128700715.1, 570 aa)
- GspF, Type II secretion system/type IV pilus membrane platform protein GspF/PulF/PilC (COG1459): BU251_RS02505 (WP_128699327.1, 405 aa), BU251_RS05105 (WP_128699861.1, 413 aa), BU251_RS05515 (WP_128700000.1, 397 aa), BU251_RS08290 (WP_128700714.1, 408 aa)
- GspL, Type II secretion system/type IV pilus alignment protein GspL/PulL/PilM (COG4972): BU251_RS01335 (WP_128699110.1, 468 aa), BU251_RS05130 (WP_128699871.1, 529 aa), BU251_RS05505 (WP_128699996.1, 362 aa), BU251_RS08285 (WP_128700713.1, 501 aa)
- GspM, Type II secretion system/type IV pilus alignment protein GspM/PulM/PilN (COG3166): BU251_RS05500 (WP_128699995.1, 185 aa)
- GspO, Type II secretion system/type IV prepilin peptidase GspO/PulO/PilD (COG1989): BU251_RS00910 (WP_228767820.1, 260 aa)
- GspO, Type II secretion system/type IV prepilin peptidase GspO/PulO/PilD (COG2165): BU251_RS02510 (WP_128700946.1, 141 aa), BU251_RS02520 (WP_164908827.1, 277 aa), BU251_RS05085 (WP_128699853.1, 175 aa), BU251_RS05510 (WP_128699998.1, 140 aa), BU251_RS06250 (WP_128700199.1, 225 aa), BU251_RS08275 (WP_128700711.1, 132 aa)
- PulJ, Type II secretion system protein PulJ/XcpW (COG4795): BU251_RS05080 (WP_164908877.1, 134 aa), BU251_RS06245 (WP_128700198.1, 205 aa)
- PilO, Type II secretion system/type IV pilus alignment protein PilO (COG3167): BU251_RS05125 (WP_128699869.1, 187 aa), BU251_RS05495 (WP_128699993.1, 203 aa), BU251_RS08280 (WP_128700712.1, 178 aa)
- FimV, Type IV pilus assembly protein FimV (COG3170): BU251_RS00160 (WP_128698900.1, 39686 aa)
- PilE, Type IV pilus minor pilin/pseudopilin PilE (COG4968): BU251_RS03405 (WP_228767840.1, 144 aa), BU251_RS04835 (WP_164908872.1, 140 aa), BU251_RS05090 (WP_128699855.1, 175 aa), BU251_RS05100 (WP_128699859.1, 142 aa), BU251_RS05385 (WP_128699959.1, 127 aa), BU251_RS05390 (WP_128699962.1, 132 aa)
- PilF, Type IV pilus assembly pilotin PilF, contains TPR repeats (COG3063): BU251_RS00560 (WP_128698975.1, 324 aa), BU251_RS02300 (WP_128699289.1, 607 aa), BU251_RS02370 (WP_128699300.1, 186 aa), BU251_RS03975 (WP_128699600.1, 737 aa), BU251_RS04850 (WP_128699771.1, 653 aa), BU251_RS06585 (WP_128700260.1, 287 aa), BU251_RS07840 (WP_164908925.1, 718 aa)
- PilT, Type IV pilus retraction ATPase PilT/PilU (COG2805): BU251_RS03190 (WP_128699456.1, 348 aa), BU251_RS06990 (WP_128700335.1, 373 aa), BU251_RS08375 (WP_128700729.1, 346 aa)
Not found in this genome: EpsS (COG6003), FimT (COG4970), GspC (COG3031), GspN (COG6001), GspS (COG6002), ComE (COG4796), PilA (COG4969), PilJ (COG6004), PilV (COG4967), PilW (COG4966), PilX (COG4726), PilY1 (COG3419), PilX2 (COG6006), PilY2 (COG6005)

Pathway or system: Type II secretion/Type IV pili.
